AMP biosynthesis via salvage pathway in Mesobacillus persicus

Class: Purine metabolism. Proteins placed by automatic annotation (unreviewed entries).

Sub-pathway: AMP from ADP
Step 1 of 1: adenylate kinase (EC 2.7.4.3). Genes: adk (SAMN05192533_11924, A0A1H8IZ77)
  AMP + ATP = 2 ADP [RHEA:12973]

Sub-pathway: AMP from adenine
Step 1 of 1: adenine phosphoribosyltransferase (EC 2.4.2.7). Genes: apt (SAMN05192533_102165, A0A1H7XFI9)
  AMP + diphosphate = 5-phospho-alpha-D-ribose 1-diphosphate + adenine [RHEA:16609]
